Organism: Paracoccus gahaiensis. Proteins placed by automatic annotation (unreviewed entries).

Member: anhydro-N-acetylmuramic acid kinase (EC 2.7.1.170). Genes: anmK (FA743_00895, A0A4U0REX9)
  1,6-anhydro-N-acetyl-beta-muramate + ATP + H2O = N-acetyl-D-muramate 6-phosphate + ADP + H(+) [RHEA:24952]

Pathway: 1,6-anhydro-N-acetylmuramate degradation (amino-sugar metabolism) in Paracoccus gahaiensis.
